MapMan bin: RNA biosynthesis > transcriptional regulation > NF-Y transcription factor complex > component NF-YB
Species: Chenopodium quinoa
Database: MapMan bin assignment (PLAZA 5.0)
Identifier: 15.5.49.2
Parent bin: RNA biosynthesis > transcriptional regulation > NF-Y transcription factor complex

Genes assigned to this bin (22):
- AUR62026373
- LOC110702720 (nuclear transcription factor Y subunit B-10-like)
- AUR62036460
- AUR62041943
- AUR62034044
- LOC110739290 (nuclear transcription factor Y subunit B-5-like)
- LOC110736889 (nuclear transcription factor Y subunit B-4-like)
- AUR62021825
- LOC110712295 (nuclear transcription factor Y subunit B-5-like)
- AUR62036449
- AUR62012833
- AUR62004422
- LOC110684748 (nuclear transcription factor Y subunit B-2-like)
- AUR62044128
- AUR62017094
- AUR62022628
- LOC110710109 (nuclear transcription factor Y subunit B-10-like)
- AUR62034734
- AUR62012847
- AUR62017107
- AUR62021813
- AUR62005168
